Organism: Malus domestica
Source: MapMan bin assignment (PLAZA 5.0)

Genes assigned to this bin (3):
- MD07G1000900
- MD12G1064300
- MD14G1064400

MapMan bin: Cellular respiration > oxidative phosphorylation > NADH dehydrogenase complex > non-core modules > beta subcomplex > component NDUFB11
Identifier: 2.4.1.4.2.9
Parent bin: Cellular respiration > oxidative phosphorylation > NADH dehydrogenase complex > non-core modules > beta subcomplex
